Membrane Lipid Metabolism in Rufibacter roseus CCM 8621
Subsystem of EMBL GEMs Rufibacter roseus CCM 8621, a genome-scale metabolic model of Rufibacter roseus CCM 8621. It holds 41 reactions and 21 genes.
The model file names no subsystems; reactions are grouped by the subsystem or pathway that their identifiers have in BiGG, VMH, KEGG or MetaCyc, so a group may be only a fragment of its pathway.

1. Acetyl-CoA C-acetyltransferase (ACACT1r), EC 2.3.1.9
   2 Acetyl-CoA <=> Acetoacetyl-CoA + CoA  (cytosol)
   Genes: WP_066624600.1

2. 3-hydroxyacyl-CoA dehydrogenase (acetoacetyl-CoA) (HACD1), EC 1.1.1.35
   Acetoacetyl-CoA + H+ + NADH <=> (S)-3-Hydroxybutanoyl-CoA + NAD+  (cytosol)
   Genes: WP_066622183.1

3. 3-hydroxyacyl-CoA dehydratase (3-hydroxybutanoyl-CoA) (ECOAH1), EC 4.2.1.55
   (S)-3-Hydroxybutanoyl-CoA <=> Crotonoyl-CoA + H2O  (cytosol)
   Genes: WP_066619516.1 or WP_066623838.1

4. Acyl-CoA dehydrogenase (butanoyl-CoA) (ACOAD1f), EC 1.3.99.3
   Butanoyl-CoA + FAD <=> Crotonoyl-CoA + FADH2  (cytosol)
   Genes: WP_066622414.1

5. Acetyl-CoA C-acyltransferase (butanoyl-CoA) (r) (ACACT2r), EC 2.3.1.9
   Acetyl-CoA + Butanoyl-CoA <=> 3-Oxohexanoyl-CoA + CoA  (cytosol)
   Genes: WP_066619757.1

6. 3-hydroxyacyl-CoA dehydrogenase (3-oxohexanoyl-CoA) (HACD2), EC 1.1.1.35
   3-Oxohexanoyl-CoA + H+ + NADH <=> (S)-3-Hydroxyhexanoyl-CoA + NAD+  (cytosol)
   Genes: WP_066619760.1 or WP_066622183.1

7. 3-hydroxyacyl-CoA dehydratase (3-hydroxyhexanoyl-CoA) (ECOAH2), EC 4.2.1.74
   (S)-3-Hydroxyhexanoyl-CoA <=> H2O + Trans-Hex-2-enoyl-CoA  (cytosol)
   Genes: WP_066619516.1 or WP_066623838.1

8. Acyl-CoA dehydrogenase (hexanoyl-CoA) (ACOAD2f), EC 1.3.99.3
   FAD + Hexanoyl-CoA (n-C6:0CoA) <=> FADH2 + Trans-Hex-2-enoyl-CoA  (cytosol)
   Genes: WP_066622414.1

9. Acetyl-CoA C-acyltransferase (hexanoyl-CoA) (r) (ACACT3r), EC 2.3.1.9
   Acetyl-CoA + Hexanoyl-CoA (n-C6:0CoA) <=> 3-Oxooctanoyl-CoA + CoA  (cytosol)
   Genes: WP_066619757.1

10. 3-hydroxyacyl-CoA dehydrogenase (3-oxooctanoyl-CoA) (HACD3), EC 1.1.1.35
   3-Oxooctanoyl-CoA + H+ + NADH <=> (S)-3-Hydroxyoctanoyl-CoA + NAD+  (cytosol)
   Genes: WP_066619760.1 or WP_066622183.1

11. 3-hydroxyacyl-CoA dehydratase (3-hydroxyoctanoyl-CoA) (ECOAH3), EC 4.2.1.74
   (S)-3-Hydroxyoctanoyl-CoA <=> H2O + Trans-Oct-2-enoyl-CoA  (cytosol)
   Genes: WP_066619516.1 or WP_066623838.1

12. Acyl-CoA dehydrogenase (octanoyl-CoA) (ACOAD3f), EC 1.3.99.3
   FAD + Octanoyl-CoA (n-C8:0CoA) <=> FADH2 + Trans-Oct-2-enoyl-CoA  (cytosol)
   Genes: WP_066622414.1

13. Acetyl-CoA C-acyltransferase (octanoyl-CoA) (r) (ACACT4r), EC 2.3.1.9
   Acetyl-CoA + Octanoyl-CoA (n-C8:0CoA) <=> 3-Oxodecanoyl-CoA + CoA  (cytosol)
   Genes: WP_066619757.1

14. 3-hydroxyacyl-CoA dehydrogenase (3-oxodecanoyl-CoA) (HACD4), EC 1.1.1.35
   3-Oxodecanoyl-CoA + H+ + NADH <=> (S)-3-Hydroxydecanoyl-CoA + NAD+  (cytosol)
   Genes: WP_066619760.1 or WP_066622183.1

15. 3-hydroxyacyl-CoA dehydratase (3-hydroxydecanoyl-CoA) (ECOAH4), EC 4.2.1.74
   (S)-3-Hydroxydecanoyl-CoA <=> Trans-Dec-2-enoyl-CoA + H2O  (cytosol)
   Genes: WP_066619516.1 or WP_066623838.1

16. Acyl-CoA dehydrogenase (decanoyl-CoA) (ACOAD4f), EC 1.3.99.3
   Decanoyl-CoA (n-C10:0CoA) + FAD <=> Trans-Dec-2-enoyl-CoA + FADH2  (cytosol)
   Genes: WP_066622414.1

17. Acetyl-CoA C-acyltransferase (tetradecanoyl-CoA) (r) (ACACT7r), EC 2.3.1.9
   Acetyl-CoA + Tetradecanoyl-CoA (n-C14:0CoA) <=> 3-Oxohexadecanoyl-CoA + CoA  (cytosol)
   Genes: WP_066619757.1

18. 3-hydroxyacyl-CoA dehydrogenase (3-oxohexadecanoyl-CoA) (HACD7), EC 1.1.1.35
   3-Oxohexadecanoyl-CoA + H+ + NADH <=> (S)-3-Hydroxyhexadecanoyl-CoA + NAD+  (cytosol)
   Genes: WP_066619760.1 or WP_066622183.1

19. 3-hydroxyacyl-CoA dehydratase (3-hydroxyhexadecanoyl-CoA) (ECOAH7), EC 4.2.1.74
   (S)-3-Hydroxyhexadecanoyl-CoA <=> H2O + Trans-Hexadec-2-enoyl-CoA  (cytosol)
   Genes: WP_066619516.1 or WP_066623838.1

20. Acyl-CoA dehydrogenase (hexadecanoyl-CoA) (ACOAD7f), EC 1.3.99.3
   FAD + Palmitoyl-CoA (n-C16:0CoA) <=> FADH2 + Trans-Hexadec-2-enoyl-CoA  (cytosol)
   Genes: WP_066622414.1

21. 3-cis-2-trans-enoyl-CoA isomerase (CTECOAI7), EC 5.3.3.8
   Hexadecenoyl-CoA (n-C16:1CoA) <=> Trans-Hexadec-2-enoyl-CoA  (cytosol)
   Genes: WP_066623838.1

22. Acetyl-CoA carboxylase (ACCOAC), EC 6.4.1.2
   Acetyl-CoA + ATP + Bicarbonate => ADP + H+ + Malonyl-CoA + Phosphate  (cytosol)
   Genes: WP_066616389.1 and WP_066616394.1 and WP_066619340.1 and WP_066621081.1

23. Malonyl-CoA-ACP transacylase (MCOATA), EC 2.3.1.86
   Acyl carrier protein + Malonyl-CoA <=> CoA + Malonyl-[acyl-carrier protein]  (cytosol)
   Genes: WP_066616474.1 or (WP_048919546.1 and WP_066616474.1)

24. Beta-ketoacyl-ACP synthase (KAS14), EC 2.3.1.86
   Acetyl-ACP + H+ + Malonyl-[acyl-carrier protein] => Acyl carrier protein + Acetoacetyl-ACP + CO2  (cytosol)
   Genes: WP_066617286.1 or WP_066622177.1 or WP_066624616.1 or (WP_066616383.1 and WP_066617286.1)

25. Acetyl-CoA ACP transacylase (ACOATA), EC 2.3.1.86
   Acyl carrier protein + Acetyl-CoA <=> Acetyl-ACP + CoA  (cytosol)
   Genes: WP_066616383.1 or WP_066617286.1 or WP_066622177.1 or WP_066624616.1 or (WP_048919546.1 and WP_066622177.1)

26. Beta-ketoacyl-ACP synthase (2) (KAS15), EC 2.3.1.180
   Acetyl-CoA + H+ + Malonyl-[acyl-carrier protein] => Acetoacetyl-ACP + CO2 + CoA  (cytosol)
   Genes: WP_066617286.1 or WP_066622177.1 or (WP_066616383.1 and WP_066617286.1)

27. 3-hydroxy-myristoyl-ACP synthesis (KAS16)
   Dodecanoyl-ACP (n-C12:0ACP) + 2 H+ + Malonyl-[acyl-carrier protein] + NADPH => (R)-3-Hydroxytetradecanoyl-[acyl-carrier protein] + Acyl carrier protein + CO2 + NADP+  (cytosol)
   Genes: (WP_066617286.1 and WP_066625795.1) or (WP_066616383.1 and WP_066617286.1 and WP_066623031.1) or (WP_066616383.1 and WP_066617286.1 and WP_066625795.1) or (WP_066616383.1 and WP_066617286.1 and WP_066625809.1)

28. Malonyl-ACP decarboxylase (MACPD), EC 4.1.1.87
   H+ + Malonyl-[acyl-carrier protein] => Acetyl-ACP + CO2  (cytosol)
   Genes: WP_066617286.1 or WP_066622177.1

29. Acyl-CoA dehydrogenase (dodecanoyl-CoA) (ACOAD5f), EC 1.3.99.3
   Dodecanoyl-CoA (n-C12:0CoA) + FAD => Trans-Dodec-2-enoyl-CoA + FADH2  (cytosol)
   Genes: WP_066622414.1

30. 3-hydroxyacyl-CoA dehydratase (3-hydroxydodecanoyl-CoA) (ECOAH5), EC 4.2.1.74
   (S)-3-Hydroxydodecanoyl-CoA <=> Trans-Dodec-2-enoyl-CoA + H2O  (cytosol)
   Genes: WP_066619516.1 or WP_066623838.1

31. Acyl-CoA dehydrogenase (tetradecanoyl-CoA) (ACOAD6f), EC 1.3.99.3
   FAD + Tetradecanoyl-CoA (n-C14:0CoA) <=> FADH2 + Trans-Tetradec-2-enoyl-CoA  (cytosol)
   Genes: WP_066622414.1

32. 3-cis-2-trans-enoyl-CoA isomerase (CTECOAI6), EC 5.3.3.8
   Tetradecenoyl-CoA (n-C14:1CoA) <=> Trans-Tetradec-2-enoyl-CoA  (cytosol)
   Genes: WP_066623838.1

33. 3-hydroxyacyl-CoA dehydratase (3-hydroxytetradecanoyl-CoA) (ECOAH6), EC 4.2.1.74
   (S)-3-Hydroxytetradecanoyl-CoA <=> H2O + Trans-Tetradec-2-enoyl-CoA  (cytosol)
   Genes: WP_066619516.1 or WP_066623838.1

34. Acyl-CoA dehydrogenase (octadecanoyl-CoA) (ACOAD8f)
   FAD + Stearoyl-CoA (n-C18:0CoA) <=> FADH2 + Trans-Octadec-2-enoyl-CoA  (cytosol)
   Genes: WP_066622414.1

35. 3-cis-2-trans-enoyl-CoA isomerase (CTECOAI8), EC 5.3.3.8
   Octadecenoyl-CoA (n-C18:1CoA) <=> Trans-Octadec-2-enoyl-CoA  (cytosol)
   Genes: WP_066623838.1

36. 3-hydroxyacyl-CoA dehydratase (3-hydroxyoctadecanoyl-CoA) (ECOAH8), EC 4.2.1.134
   (S)-3-Hydroxyoctadecanoyl-CoA <=> H2O + Trans-Octadec-2-enoyl-CoA  (cytosol)
   Genes: WP_066623838.1

37. 3-hydroxyacyl-CoA dehydrogenase (3-oxododecanoyl-CoA) (HACD5), EC 1.1.1.35
   3-Oxododecanoyl-CoA + H+ + NADH <=> (S)-3-Hydroxydodecanoyl-CoA + NAD+  (cytosol)
   Genes: WP_066619760.1 or WP_066622183.1

38. 3-hydroxyacyl-CoA dehydrogenase (3-oxotetradecanoyl-CoA) (HACD6), EC 1.1.1.35
   3-Oxotetradecanoyl-CoA + H+ + NADH <=> (S)-3-Hydroxytetradecanoyl-CoA + NAD+  (cytosol)
   Genes: WP_066619760.1 or WP_066622183.1

39. 3-hydroxyacyl-CoA dehydrogenase (3-oxooctadecanoyl-CoA), peroxisomal (HACD8), EC 1.1.1.35
   3-Oxooctadecanoyl-CoA + H+ + NADH <=> (S)-3-Hydroxyoctadecanoyl-CoA + NAD+  (cytosol)
   Genes: WP_066622183.1

40. CDP-Diacylglycerol pyrophostatase (Ecoli) (CDAPPA_EC)
   H2O + 0.02 CDPdiacylglycerol (E coli) => CMP + 2 H+ + 0.02 Phosphatidate (E.coli)  (cytosol)

41. CDP-Diacylglycerol synthetase (Ecoli) (DASYN_EC)
   CTP + H+ + 0.02 Phosphatidate (E.coli) <=> Diphosphate + 0.02 CDPdiacylglycerol (E coli)  (cytosol)
   Genes: WP_082883134.1